Pentose and glucuronate interconversion in Phototrophicus methaneseepsis

Class: Carbohydrate metabolism. Proteins placed by automatic annotation (unreviewed entries).

Member: glucuronate isomerase (EC 5.3.1.12). Genes: uxaC (G4Y79_07005, A0A7S8EBY3)
  D-glucuronate = D-fructuronate [RHEA:13049]
Member: mannonate dehydratase (EC 4.2.1.8). Genes: G4Y79_13955 (A0A7S8E5M4), G4Y79_06825 (A0A7S8EBW5)
  D-mannonate = 2-dehydro-3-deoxy-D-gluconate + H2O [RHEA:20097]
